Chst4
Organism: Mus musculus (translated from human by orthology)
Evidence: text mining, prediction, high-throughput screens or automatic expansion of pathway diagrams; not curated as such by hand
Identifier: A0A1D5RMF5

Text-mined or predicted regulation:
1. Transcription factors without a cited paper, each regulates transcription of Chst4: Ctcf, Egr1, Stat1, Tfap2c [PAZAR, DoRothEA confidence D]